Sphingolipid metabolism - Ligilactobacillus agilis
KEGG pathway lagl00600
Organism: Ligilactobacillus agilis (Prokaryotes > Bacteria > Bacilli > Ligilactobacillus)
The steps and any description are KEGG's general ones. This genome's genes are matched to them by orthology.
Class: Metabolism > Lipid metabolism

Reactions:
* Digalactosylceramide => Galactosylceramide. Digalactosylceramide + H2O <=> Galactosylceramide + D-Galactose (R04019, EC 3.2.1.22). Catalysed by alpha-galactosidase: BEN83_02390.
* alpha-D-Galactosyl-(1->4)-beta-D-galactosyl-(1->4)-beta-D-glucosyl-(1<->1)-ceramide => Lactosylceramide. alpha-D-Galactosyl-(1->4)-beta-D-galactosyl-(1->4)-beta-D-glucosyl-(1<->1)-ceramide + H2O <=> D-Galactose + Lactosylceramide (R03618, EC 3.2.1.22). Catalysed by alpha-galactosidase: BEN83_02390.
